# Predicted complex CYP4X1-MEN1
Organism: Homo sapiens
Complex Portal accession: CPX-23832

Components:
MEN1 (Menin, UniProt O00255)
CYP4X1 (Cytochrome P450 4X1, UniProt Q8N118)

hu.MAP: huMAP3_04304.1
Evidence: machine learning method evidence used in automatic assertion (ECO:0008004)